# Steroid degradation - Roseiflexus castenholzii
KEGG pathway rca00984
Organism: Roseiflexus castenholzii (Prokaryotes > Bacteria > Chloroflexota > Roseiflexus)
Derived from the reference map by orthology, which does not show that the pathway is active here.
Class: Metabolism > Xenobiotics biodegradation and metabolism

Reactions
3-[(3aS,4S,5R,7aS)-5-Hydroxy-7a-methyl-1-oxooctahydro-1H-inden-4-yl]-3-oxopropanoyl-CoA => Acetyl-CoA + (3aS,4S,5R,7aS)-5-Hydroxy-7a-methyl-1-oxooctahydro-1H-indene-4-carboxyl-CoA. 3-[(3aS,4S,5R,7aS)-5-Hydroxy-7a-methyl-1-oxooctahydro-1H-inden-4-yl]-3-oxopropanoyl-CoA + CoA <=> (3aS,4S,5R,7aS)-5-Hydroxy-7a-methyl-1-oxooctahydro-1H-indene-4-carboxyl-CoA + Acetyl-CoA (R13479, EC 2.3.1.16). Catalysed by acetyl-CoA acyltransferase: Rcas_1886, Rcas_2480.
9-Carboxy-6-methyl-3,7-dioxononanoyl-CoA => Acetyl-CoA + 7-Carboxy-4-methyl-5-oxoheptanoyl-CoA. 9-Carboxy-6-methyl-3,7-dioxononanoyl-CoA + CoA <=> 7-Carboxy-4-methyl-5-oxoheptanoyl-CoA + Acetyl-CoA (R13483, EC 2.3.1.16). Catalysed by acetyl-CoA acyltransferase: Rcas_1886, Rcas_2480.
3,24-Dioxocholest-4-en-26-oyl-CoA => Propanoyl-CoA + 3-Oxochol-4-en-24-oyl-CoA. 3,24-Dioxocholest-4-en-26-oyl-CoA + CoA <=> 3-Oxochol-4-en-24-oyl-CoA + Propanoyl-CoA (R13467, EC 2.3.1.16). Catalysed by acetyl-CoA acyltransferase: Rcas_1886, Rcas_2480.
3,22-Dioxochol-4-en-24-oyl-CoA => Acetyl-CoA + 3-Oxopregnene-20-carboxyl-CoA. 3,22-Dioxochol-4-en-24-oyl-CoA + CoA <=> 3-Oxopregnene-20-carboxyl-CoA + Acetyl-CoA (R13471, EC 2.3.1.16). Catalysed by acetyl-CoA acyltransferase: Rcas_1886, Rcas_2480.
